Manes.06G035600 targets
Manihot esculenta, PlantRegMap

Method: promoter scan with the factor's binding motif, no further support

Genes with the motif in their promoter (198):
Manes.08G091000, Manes.13G080100, Manes.04G143400, Manes.18G092500, Manes.01G050500, Manes.05G074400, Manes.03G034900, Manes.15G028700, Manes.09G075500, Manes.17G124500, Manes.10G069500, Manes.03G157700, Manes.13G143000, Manes.15G135900, Manes.02G123600, Manes.09G148600, Manes.01G089300, Manes.06G109700, Manes.14G132700, Manes.07G114900, Manes.05G039100, Manes.15G133200, Manes.06G066500, Manes.11G080100, Manes.02G099700,
Manes.01G033100, Manes.03G180900, Manes.15G004300, Manes.17G095000, Manes.12G051200, Manes.10G008200, Manes.06G116800, Manes.15G158100, Manes.15G119400, Manes.08G144600, Manes.01G246400, Manes.15G027500, Manes.01G189800, Manes.14G098800, Manes.15G175400, Manes.07G031500, Manes.16G048000, Manes.02G139800, Manes.02G166400, Manes.15G137700, Manes.16G013100, Manes.02G096600, Manes.09G100000, Manes.03G050700, Manes.14G049100,
Manes.13G144900, Manes.12G122600, Manes.01G255800, Manes.05G162300, Manes.05G144100, Manes.08G150600, Manes.10G029300, Manes.11G110400, Manes.11G021400, Manes.12G008800, Manes.03G164200, Manes.15G093200, Manes.15G007600, Manes.11G086200, Manes.17G079900, Manes.04G087900, Manes.01G035300, Manes.08G042200, Manes.05G056000, Manes.01G110900, Manes.04G159700, Manes.07G110700, Manes.16G025900, Manes.05G038100, Manes.01G152500,
Manes.16G016300, Manes.15G021300, Manes.10G058300, Manes.03G186700, Manes.06G014100, Manes.03G057900, Manes.17G019800, Manes.15G037200, Manes.03G190400, Manes.01G256400, Manes.15G101100, Manes.18G142900, Manes.13G040200, Manes.04G031600, Manes.07G116700, Manes.05G116500, Manes.03G179300, Manes.05G057200, Manes.15G137300, Manes.01G261000, Manes.02G119700, Manes.10G152700, Manes.10G120000, Manes.10G010600, Manes.S002000,
Manes.03G029100, Manes.01G153800, Manes.17G043000, Manes.16G138200, Manes.09G084500, Manes.17G082400, Manes.16G120900, Manes.17G028100, Manes.06G058500, Manes.03G158000, Manes.06G128300, Manes.09G061100, Manes.03G209400, Manes.03G134500, Manes.13G119000, Manes.05G056700, Manes.02G129400, Manes.03G077100, Manes.16G002000, Manes.11G119900, Manes.06G100100, Manes.02G055000, Manes.06G156900, Manes.15G170700, Manes.03G205200,
Manes.09G119600, Manes.12G015500, Manes.14G168000, Manes.12G148000, Manes.04G075500, Manes.14G061100, Manes.17G002600, Manes.06G001300, Manes.17G014400, Manes.06G036700, Manes.08G055300, Manes.12G073600, Manes.10G018400, Manes.04G101600, Manes.06G156700, Manes.15G099900, Manes.14G139500, Manes.15G147200, Manes.02G001300, Manes.16G080200, Manes.18G102700, Manes.09G161900, Manes.18G045800, Manes.07G114800, Manes.S029800,
Manes.12G020700, Manes.02G070500, Manes.06G132400, Manes.06G062000, Manes.14G131600, Manes.15G017900, Manes.06G125200, Manes.08G166700, Manes.01G220700, Manes.02G188000, Manes.08G036600, Manes.04G109000, Manes.07G070900, Manes.17G006300, Manes.14G151600, Manes.07G000400, Manes.05G048900, Manes.09G172500, Manes.08G142000, Manes.08G109300, Manes.07G068800, Manes.05G016800, Manes.06G091900, Manes.03G182100, Manes.06G168300,
Manes.05G022700, Manes.15G041700, Manes.13G065800, Manes.08G076300, Manes.03G097500, Manes.06G069500, Manes.01G089000, Manes.01G082100, Manes.01G176300, Manes.17G087300, Manes.13G101200, Manes.S027300, Manes.14G151500, Manes.04G119700, Manes.04G100900, Manes.11G004400, Manes.17G000500, Manes.02G223300, Manes.05G154500, Manes.05G169700, Manes.14G174000, Manes.16G075200, Manes.06G111100
